Sobic.004G273000 targets
Sorghum bicolor, PlantRegMap

Method: promoter motif matches that lie in conserved elements or pass the FunTFBS conservation filter

Targets with a functional binding site (FunTFBS) (17):
Sobic.001G164500, Sobic.001G171900, Sobic.001G406100, Sobic.002G097400, Sobic.002G246950, Sobic.003G064300, Sobic.003G267900, Sobic.003G301500, Sobic.004G312300, Sobic.005G172500, Sobic.006G025066, Sobic.006G077900, Sobic.008G010700, Sobic.008G043100, Sobic.009G145500, Sobic.010G241900, Sobic.010G242900

Targets with a motif in a conserved element (63):
Sobic.001G299900, Sobic.003G132400, Sobic.004G093900, Sobic.003G316200, Sobic.001G386700, Sobic.009G143750, Sobic.005G110520, Sobic.008G181000, Sobic.001G472500, Sobic.008G063400, Sobic.003G115100, Sobic.008G159901, Sobic.006G044466, Sobic.003G052900, Sobic.005G032900, Sobic.002G431100, Sobic.005G197800, Sobic.001G491400, Sobic.002G305800, Sobic.002G121800, Sobic.006G246100, Sobic.007G021200, Sobic.003G377600, Sobic.002G007100, Sobic.008G069200,
Sobic.002G359800, Sobic.004G097300, Sobic.006G101200, Sobic.003G171900, Sobic.003G397500, Sobic.005G011500, Sobic.005G165201, Sobic.009G126400, Sobic.003G318200, Sobic.001G469933, Sobic.006G198500, Sobic.007G187400, Sobic.001G513300, Sobic.001G012200, Sobic.004G040200, Sobic.006G054100, Sobic.004G228500, Sobic.004G274700, Sobic.005G104800, Sobic.002G299500, Sobic.009G256100, Sobic.006G271700, Sobic.005G204800, Sobic.003G087600, Sobic.010G079300,
Sobic.006G009900, Sobic.008G003800, Sobic.004G298200, Sobic.007G126150, Sobic.002G133100, Sobic.006G025132, Sobic.010G233800, Sobic.006G260400, Sobic.004G062800, Sobic.003G335100, Sobic.004G268000, Sobic.003G397600, Sobic.003G009100
